L-threonine degradation via oxydo-reductase pathway in Ulvibacter antarcticus

Class: Amino-acid degradation. Proteins placed by automatic annotation (unreviewed entries).

Sub-pathway: glycine from L-threonine
Step 2 of 2: glycine C-acetyltransferase (EC 2.3.1.29). Genes: kbl (BXY75_0507, A0A3L9Z6Q4)
  glycine + acetyl-CoA = (2S)-2-amino-3-oxobutanoate + CoA [RHEA:20736]
